Organism: Marinifilum breve. Proteins placed by automatic annotation (unreviewed entries).

Sub-pathway: glutaryl-CoA from L-lysine
Step 6 of 6: dihydrolipoyllysine-residue succinyltransferase (EC 2.3.1.61). Genes: DF185_08465 (A0A2V3ZYL9)
  N(6)-[(R)-dihydrolipoyl]-L-lysyl-[protein] + succinyl-CoA = N(6)-[(R)-S(8)-succinyldihydrolipoyl]-L-lysyl-[protein] + CoA [RHEA:15213]

Pathway: L-lysine degradation via saccharopine pathway (amino-acid degradation) in Marinifilum breve.
